Peptidoglycan biosynthesis in Candidatus Blochmanniella floridana

Class: Cell wall biogenesis. Proteins placed by automatic annotation (unreviewed entries).

Member: peptidoglycan glycosyltransferase (EC 2.4.99.28). Genes: mrcB (Bfl154, Q7VQH6), ftsW (Bfl141, Q7VQI8), mrdB (Bfl308, Q7VRB1)
  [GlcNAc-(1->4)-Mur2Ac(oyl-L-Ala-gamma-D-Glu-L-Lys-D-Ala-D-Ala)](n)-di-trans,octa-cis-undecaprenyl diphosphate + beta-D-GlcNAc-(1->4)-Mur2Ac(oyl-L-Ala-gamma-D-Glu-L-Lys-D-Ala-D-Ala)-di-trans,octa-cis-undecaprenyl diphosphate = [GlcNAc-(1->4)-Mur2Ac(oyl-L-Ala-gamma-D-Glu-L-Lys-D-Ala-D-Ala)](n+1)-di-trans,octa-cis-undecaprenyl diphosphate + di-trans,octa-cis-undecaprenyl diphosphate + H(+) [RHEA:23708]
Member: UDP-N-acetylmuramoyl-tripeptide--D-alanyl-D-alanine ligase (EC 6.3.2.10). Genes: murF (Bfl138, Q7VQJ1)
  D-alanyl-D-alanine + UDP-N-acetyl-alpha-D-muramoyl-L-alanyl-gamma-D-glutamyl-meso-2,6-diaminopimelate + ATP = UDP-N-acetyl-alpha-D-muramoyl-L-alanyl-gamma-D-glutamyl-meso-2,6-diaminopimeloyl-D-alanyl-D-alanine + ADP + phosphate + H(+) [RHEA:28374]
Other members. Genes: ftsI (Bfl136, Q7VQJ3), mviN (Bfl454, Q7VQX6), mrdA (Bfl309, Q7VRB0)
